MapMan bin: Cell wall organisation > callose > regulatory beta-1,3 glucanase (pdBG)
Species: Brassica oleracea
Database: MapMan bin assignment (PLAZA 5.0)
Identifier: 21.7.2
Parent bin: Cell wall organisation > callose

Genes assigned to this bin (4):
BolC2t11062H, BolC5t34099H, BolC8t49126H, BolC2t08320H
